Ubiquinone and other terpenoid-quinone biosynthesis - Thiomicrolovo zhangzhouensis
KEGG pathway tzh00130
Organism: Thiomicrolovo zhangzhouensis (Prokaryotes > Bacteria > Campylobacterota > Thiomicrolovo)
Derived from the reference map by orthology, which does not show that the pathway is active here.
Only part of this genome's gene assignments is listed here.
Class: Metabolism > Metabolism of cofactors and vitamins

Reactions
- 4-Hydroxybenzoate + all-trans-Polyprenyl diphosphate => 4-Hydroxy-3-polyprenylbenzoate. all-trans-Polyprenyl diphosphate + 4-Hydroxybenzoate <=> 4-Hydroxy-3-polyprenylbenzoate + Diphosphate (R05000, EC 2.5.1.39). Catalysed by 4-hydroxybenzoate polyprenyltransferase: mqnP (WCX18_11245).
- 3-[(1-Carboxyvinyl)oxy]benzoate => 6-Amino-6-deoxyfutalosine. S-Adenosyl-L-methionine + 3-[(1-Carboxyvinyl)oxy]benzoate + H2O <=> 6-Amino-6-deoxyfutalosine + L-Methionine + HCO3- (R10667, EC 2.5.1.120). Catalysed by aminodeoxyfutalosine synthase: mqnE (WCX18_10875).
- Dehypoxanthine futalosine => Cyclic dehypoxanthine futalosine. Dehypoxanthine futalosine + S-Adenosyl-L-methionine <=> Cyclic dehypoxanthine futalosine + 5'-Deoxyadenosine + L-Methionine (R08588, EC 1.21.98.1). Catalysed by cyclic dehypoxanthinyl futalosine synthase: WCX18_10320.
